# Tryptophan metabolism - Paracoccus sediminicola
KEGG pathway pdim00380
Organism: Paracoccus sediminicola (Prokaryotes > Bacteria > Alphaproteobacteria > Paracoccus)
Genes are placed on KEGG's reference pathway by orthology. The organism may not use every step.
Only part of this genome's gene assignments is listed here.
Class: Metabolism > Amino acid metabolism

## Reactions
L-Tryptophan => L-Formylkynurenine. L-Tryptophan + Oxygen <=> L-Formylkynurenine (R00678, EC 1.13.11.11). Catalysed by tryptophan 2,3-dioxygenase: PAF18_09100.
3-Hydroxy-L-kynurenine => 3-Hydroxyanthranilate. 3-Hydroxy-L-kynurenine + H2O <=> 3-Hydroxyanthranilate + L-Alanine (R02668, EC 3.7.1.3). Catalysed by kynureninase: kynU (PAF18_09110).
5-Hydroxy-L-tryptophan => Serotonin. 5-Hydroxy-L-tryptophan <=> Serotonin + CO2 (R02701, EC 4.1.1.28). Catalysed by aromatic-L-amino-acid/L-tryptophan decarboxylase: PAF18_02635.
L-Tryptophan => Tryptamine. L-Tryptophan <=> Tryptamine + CO2 (R00685, EC 4.1.1.105, 4.1.1.28). Catalysed by aromatic-L-amino-acid/L-tryptophan decarboxylase: PAF18_02635.
3-Hydroxyanthranilate => Cinnavalininate. 2 3-Hydroxyanthranilate + 4 Oxygen <=> Cinnavalininate + 2 Superoxide + 2 Hydrogen peroxide + 2 H+ (R02670, EC 1.11.1.21, 1.11.1.6). Catalysed by catalase: PAF18_16035; catalase-peroxidase: katG (PAF18_14620).
Indole-3-acetaldehyde => Indole-3-acetate. Indole-3-acetaldehyde + NAD+ + H2O <=> Indole-3-acetate + NADH + H+ (R02678, EC 1.2.1.3). Catalysed by aldehyde dehydrogenase (NAD+): PAF18_11075.
L-Formylkynurenine => Formylanthranilate. L-Formylkynurenine + H2O <=> Formylanthranilate + L-Alanine (R03936, EC 3.7.1.3). Catalysed by kynureninase: kynU.
L-Kynurenine => Anthranilate. L-Kynurenine + H2O <=> Anthranilate + L-Alanine (R00987, EC 3.7.1.3). Catalysed by kynureninase: kynU.
2-Oxoadipate => Glutaryl-CoA. 2-Oxoadipate + CoA + NAD+ <=> Glutaryl-CoA + CO2 + NADH + H+ (R01933, EC 1.2.1.-). Catalysed by dihydrolipoyl dehydrogenase: lpdA (PAF18_01400), lpdA (PAF18_07765); 2-oxoglutarate dehydrogenase E2 component (dihydrolipoamide succinyltransferase): odhB (PAF18_07605).
Acetoacetyl-CoA => Acetyl-CoA. 2 Acetyl-CoA <=> CoA + Acetoacetyl-CoA (R00238, EC 2.3.1.9). Catalysed by acetyl-CoA C-acetyltransferase: PAF18_10745, PAF18_14750.
5-Hydroxykynurenine => 5-Hydroxykynurenamine. 5-Hydroxykynurenamine + CO2 <=> 5-Hydroxykynurenine (R04909, EC 4.1.1.28). Catalysed by aromatic-L-amino-acid/L-tryptophan decarboxylase: PAF18_02635.
5-Hydroxyindoleacetaldehyde => 5-Hydroxyindoleacetate. 5-Hydroxyindoleacetaldehyde + NAD+ + H2O <=> 5-Hydroxyindoleacetate + H+ + NADH (R04903, EC 1.2.1.3). Catalysed by aldehyde dehydrogenase (NAD+): PAF18_11075.
